Carbohydrates and related molecules in Dethiosulfatarculus sandiegensis SPR
Subsystem of EMBL GEMs Dethiosulfatarculus sandiegensis SPR, a genome-scale metabolic model of Dethiosulfatarculus sandiegensis SPR. It holds 5 reactions and 3 genes.
The model file names no subsystems; reactions are grouped by the subsystem or pathway that their identifiers have in BiGG, VMH, KEGG or MetaCyc, so a group may be only a fragment of its pathway.

1. Aldehyde dehydrogenase  propanal  NAD (ALDD3)
   H2O + Nicotinamide adenine dinucleotide + Propanal -> 2 H+ + Nicotinamide adenine dinucleotide - reduced + Propionate (n-C3:0)  (cytosol)
   Genes: WP_044349014.1

2. Galactarate dehydratase (GALCTD_1), EC 4.2.1.42
   D Galactarate -> H2O + 5 Dehydro 4 deoxy D glucarate  (cytosol)
   Genes: WP_044350133.1

3. 5 dehydro 4 deoxyglucarate aldolase (GLCRAL_1), EC 4.1.2.20
   5 Dehydro 4 deoxy D glucarate -> Pyruvate + 2 Hydroxy 3 oxopropanoate  (cytosol)

4. 2 hydroxy 3 oxopropionate reductase  NAD (HOXPRx), EC 1.1.1, 1.1.1.60
   (R)-Glycerate + Nicotinamide adenine dinucleotide <-> H+ + Nicotinamide adenine dinucleotide - reduced + 2 Hydroxy 3 oxopropanoate  (cytosol)
   Genes: WP_044348764.1

5. Inositol catabolic reactions  lumped (INSCR)
   ATP + 2-Inosose -> ADP + Dihydroxyacetone phosphate + 2 H+ + Malonate semialdehyde  (cytosol)